C5-Branched dibasic acid metabolism - Tessaracoccus sp. T2.5-30
KEGG pathway tez00660
Organism: Tessaracoccus sp. T2.5-30 (Prokaryotes > Bacteria > Actinomycetota > Tessaracoccus)
Genes are placed on KEGG's reference pathway by orthology. The organism may not use every step.
Class: Metabolism > Carbohydrate metabolism

Isoleucine biosynthesis, pyruvate => 2-oxobutanoate (module M00535, partly present)
1. Pyruvate => (R)-2-Methylmalate. Reaction R07399. No gene is listed for this step.
2. (R)-2-Methylmalate <=> 2-Methylmaleate. (R)-2-Methylmalate <=> 2-Methylmaleate + H2O (R03896, EC 4.2.1.35). Catalysed by 3-isopropylmalate/(R)-2-methylmalate dehydratase large subunit: BKM78_02265; 3-isopropylmalate/(R)-2-methylmalate dehydratase small subunit: BKM78_02260.
3. 2-Methylmaleate <=> D-erythro-3-Methylmalate. 2-Methylmaleate + H2O <=> D-erythro-3-Methylmalate (R03898, EC 4.2.1.35). Catalysed by 3-isopropylmalate/(R)-2-methylmalate dehydratase large subunit: BKM78_02265; 3-isopropylmalate/(R)-2-methylmalate dehydratase small subunit: BKM78_02260.
4. D-erythro-3-Methylmalate <=> 2-Oxobutanoate. 2-Oxobutanoate + CO2 + NADH + H+ <=> D-erythro-3-Methylmalate + NAD+ (R00994, EC 1.1.1.85). Catalysed by 3-isopropylmalate dehydrogenase: BKM78_02305.

Further reactions
  Pyruvate => (S)-2-Acetolactate. (S)-2-Acetolactate + CO2 <=> 2 Pyruvate (R00226, EC 2.2.1.6). Catalysed by acetolactate synthase I/II/III large subunit: BKM78_02330; acetolactate synthase I/III small subunit: BKM78_02325.
  Itaconate <=> Itaconyl-CoA. ATP + Itaconate + CoA <=> ADP + Orthophosphate + Itaconyl-CoA (R02404, EC 6.2.1.5). Catalysed by succinyl-CoA synthetase alpha subunit: BKM78_04090; succinyl-CoA synthetase beta subunit: BKM78_04095.
